A KEGG organism pathway
Organism: Apostichopus japonicus (Japanese sea cucumber) (Eukaryotes > Animals > other Deuterostomes > Echinoderms)
The steps and any description are KEGG's general ones. This genome's genes are matched to them by orthology.
Only part of this genome's gene assignments is listed here.

[Interactions and regulation (reference wiring, genes placed by orthology)]
- The complex of 139960861 [EEA1] + 139964718 [RAB5B] binds 139978249 [PIK3C3].
- The complex of 139979434 [DYNC2H]/139966905 [DYNC1I] + 139961047 [RAB7A] binds the complex of 139961247 [TUBA] group (139961247 [TUBA], 139962418 [TUBA], 139962419 [TUBA], 139962423 [TUBA], 139962424 [TUBA], 139962425 [TUBA], 139962426 [TUBA], 139962427 [TUBA], 139962428 [TUBA], 139962429 [TUBA], 139962580 [TUBA], 139962653 [TUBA], 139962904 [TUBA], 139962917 [TUBA], 139962962 [TUBA], 139962963 [TUBA], 139963071 [TUBA], 139963075 [TUBA]) + 139962742 [TUBB] group (139962742 [TUBB], 139965753 [TUBB], 139965758 [TUBB], 139965759 [TUBB], 139965760 [TUBB], 139965761 [TUBB], 139965763 [TUBB], 139965767 [TUBB]).
- 139961247 [TUBA] group binds 139962742 [TUBB] group.

[Genes]
- 139978249: phosphatidylinositol 3-kinase catalytic subunit type 3-like [K00914; EC 2.7.1.137]
- 139964689: 1-phosphatidylinositol 3-phosphate 5-kinase-like isoform X1 [K00921; EC 2.7.1.150]
- 139975976: phosphatidylinositol 4,5-bisphosphate 3-kinase catalytic subunit beta isoform-like [K00922; EC 2.7.1.153]
- 139976304: phosphatidylinositol 4,5-bisphosphate 3-kinase catalytic subunit alpha isoform-like isoform X1 [K00922; EC 2.7.1.153]
- 139965822: alkaline phosphatase-like isoform X1 [K01077; EC 3.1.3.1]
- 139975886: alkaline phosphatase-like isoform X1 [K01077; EC 3.1.3.1]
- 139975893: alkaline phosphatase-like [K01077; EC 3.1.3.1]
- 139975981: alkaline phosphatase-like [K01077; EC 3.1.3.1]
- 139976087: alkaline phosphatase-like [K01077; EC 3.1.3.1]
- 139983056: cathepsin B-like [K01363; EC 3.4.22.1]
- 139984648: cathepsin B-like isoform X1 [K01363; EC 3.4.22.1]
- 139984649: cathepsin B-like [K01363; EC 3.4.22.1]
- 139966304: cathepsin L-like peptidase [K01365; EC 3.4.22.15]
- 139966305: cathepsin L-like peptidase [K01365; EC 3.4.22.15]
- 139966459: procathepsin L-like [K01365; EC 3.4.22.15]
- 139957336: lysosomal aspartic protease-like [K01379; EC 3.4.23.5]
- 139957363: lysosomal aspartic protease-like [K01379; EC 3.4.23.5]
- 139957503: lysosomal aspartic protease-like isoform X1 [K01379; EC 3.4.23.5]
- 139969937: cathepsin D-like [K01379; EC 3.4.23.5]
- 139980936: neutrophil collagenase-like [K01402; EC 3.4.24.34]
- 139963503: dynamin-1-like isoform X1 [K01528; EC 3.6.5.5]
- 139984259: V-type H+-transporting ATPase subunit H [K02144]
- 139976896: V-type proton ATPase catalytic subunit A-like [K02145; EC 7.1.2.2]
- 139965268: V-type H+-transporting ATPase subunit d [K02146]
- 139967313: V-type proton ATPase subunit B [K02147]
- 139983657: V-type H+-transporting ATPase subunit C [K02148]
- 139972044: V-type H+-transporting ATPase subunit D [K02149]
- 139971111: V-type H+-transporting ATPase subunit E [K02150]
- 139966215: V-type H+-transporting ATPase subunit F [K02151]
- 139964079: V-type H+-transporting ATPase subunit G [K02152]
- 139968059: V-type H+-transporting ATPase subunit e [K02153]
- 139963688: V-type proton ATPase 116 kDa subunit a 1-like isoform X1 [K02154]
- 139963973: V-type proton ATPase 116 kDa subunit a 1-like [K02154]
- 139964200: V-type proton ATPase 116 kDa subunit a 1-like isoform X1 [K02154]
- 139966840: V-type proton ATPase 116 kDa subunit a 1-like isoform X1 [K02154]
- 139979789: V-type H+-transporting ATPase 16kDa proteolipid subunit [K02155]
- 139982879: phosphoinositide-3-kinase regulatory subunit alpha/beta/delta [K02649]
- 139956702: V-type H+-transporting ATPase 21kDa proteolipid subunit [K03661]
- 139960823: V-type H+-transporting ATPase S1 subunit [K03662]
- 139959559: ras-related protein Rac1 [K04392]
- 139960688: ras-related C3 botulinum toxin substrate 2-like [K04392]
- 139963606: ras-related C3 botulinum toxin substrate 1-like [K04392]
- 139964251: ras-related C3 botulinum toxin substrate 1-like isoform X1 [K04392]
- 139964252: ras-related C3 botulinum toxin substrate 1-like [K04392]
- 139964254: ras-related C3 botulinum toxin substrate 1-like [K04392]
- 139964255: ras-related C3 botulinum toxin substrate 1-like [K04392]
- 139964256: ras-related C3 botulinum toxin substrate 1-like [K04392]
- 139974837: ras-related C3 botulinum toxin substrate 2-like isoform X1 [K04392]
- 139967703: dynactin 1 [K04648]
- 139970937: thrombospondin-2-like isoform X1 [K04659]
- 139978319: cartilage oligomeric matrix protein-like isoform X1 [K04659]
- 139958631: actin-like [K05692]
- 139958749: actin, non-muscle 6.2-like isoform X1 [K05692]
- 139958750: actin, non-muscle 6.2-like [K05692]
- 139958906: actin, non-muscle 6.2 [K05692]
- 139958907: actin, non-muscle 6.2-like [K05692]
- 139959046: actin, non-muscle 6.2-like [K05692]
- 139959052: actin, non-muscle 6.2-like [K05692]
- 139959728: actin-5C-like [K05692]
- 139967601: actin, cytoskeletal [K05692]
- 139985135: actin, non-muscle 6.2-like [K05692]
- 139958534: integrin beta-1-B-like isoform X1 [K05719]
- 139958597: integrin beta-1-A-like [K05719]
- 139958706: integrin beta-1-B-like [K05719]
- 139958791: integrin beta-1-like isoform X1 [K05719]
- 139958896: integrin beta-1-B-like isoform X1 [K05719]
- 139983614: tyrosine-protein kinase SYK-like isoform X1 [K05855; EC 2.7.10.2]
- 139971825: platelet glycoprotein 4-like [K06259]
- 139979934: platelet glycoprotein 4-like [K06259]
- 139958409: integrin alpha-8-like [K06487]
- 139958596: integrin beta-1-like isoform X1 [K06493]
- 139964584: tetraspanin-36-like [K06497]
- 139964605: CD63 antigen-like [K06497]
- 139969605: tetraspanin-18B-like [K06497]
- 139969687: CD63 antigen-like [K06497]
- 139969688: CD63 antigen-like [K06497]
- 139969952: CD63 antigen-like [K06497]
- 139975334: lysosome-associated membrane glycoprotein 1-like [K06528]
- 139961247: tubulin alpha chain, testis-specific [K07374]
- 139962418: tubulin alpha-1 chain-like [K07374]
- 139962419: tubulin alpha chain-like [K07374]
- 139962423: tubulin alpha-1 chain-like [K07374]
- 139962424: tubulin alpha-1 chain-like [K07374]
- 139962425: tubulin alpha-1 chain-like [K07374]
- 139962426: tubulin alpha-1 chain-like [K07374]
- 139962427: tubulin alpha-2/alpha-4 chain-like [K07374]
- 139962428: tubulin alpha-1 chain [K07374]
- 139962429: tubulin alpha chain-like [K07374]
- 139962580: tubulin alpha-1 chain-like [K07374]
- 139962653: tubulin alpha-3 chain-like [K07374]
- 139962904: tubulin alpha chain-like [K07374]
- 139962917: tubulin alpha-1A chain-like [K07374]
- 139962962: tubulin alpha-1A chain-like isoform X1 [K07374]
- 139962963: tubulin alpha-1 chain-like [K07374]
- 139963071: tubulin alpha chain-like [K07374]
- 139963075: tubulin alpha-1C chain-like [K07374]
- 139962742: tubulin beta-4B chain-like [K07375]
- 139965753: tubulin beta chain [K07375]
- 139965758: tubulin beta-1 chain [K07375]
- 139965759: tubulin beta-4B chain-like [K07375]
- 139965760: tubulin beta-4B chain-like [K07375]
- 139965761: tubulin beta-4B chain-like [K07375]
- 139965763: tubulin beta-4 chain-like [K07375]
- 139965767: tubulin beta-4B chain-like [K07375]
- 139966851: Ras-related protein Rab-27A [K07885]
- 139964718: ras-related protein Rab-5B-like [K07888]
- 139961047: ras-related protein Rab-7a [K07897; EC 3.6.5.2]
- 139965448: cytochrome b-245, alpha polypeptide [K08009]
- 139964117: neutrophil cytosolic factor 2 [K08010]
- 139980012: calnexin [K08054]
- 139977258: calreticulin [K08057]
- 139975895: phosphoinositide 3-kinase regulatory subunit 4-like [K08333; EC 2.7.11.1]
- 139965070: beclin [K08334]
- 139959599: ubiquitin-like protein ATG12 [K08336]
- 139961515: ubiquitin-like modifier-activating enzyme ATG7 [K08337]
- 139962823: autophagy-related protein 5 [K08339]
- 139975327: cysteine protease ATG4 [K08342; EC 3.4.22.-]
- 139974786: ubiquitin-like-conjugating enzyme ATG3 [K08343]
- 139968124: syntaxin 18 [K08492]
- 139969134: vesicle-associated membrane protein 7-like [K08515]
- 139979781: vesicle-associated membrane protein 7-like [K08515]
- 139963953: vesicle transport protein SEC22 [K08517]
- 139964622: protein transport protein SEC61 subunit beta [K09481]
- 139963782: uncharacterized protein [K10089]
- 139976158: cation-dependent mannose-6-phosphate receptor-like isoform X1 [K10089]
- 139958650: ficolin [K10104]
- 139958841: ficolin [K10104]
- 139958981: ficolin [K10104]
- 139960939: ficolin [K10104]
- 139961597: ficolin [K10104]
- 139962084: ficolin [K10104]
- 139962191: ficolin [K10104]
- 139963250: ficolin [K10104]
- 139967678: ficolin [K10104]
- 139967888: ficolin [K10104]
- 139967899: ficolin [K10104]
- 139969399: ficolin [K10104]
- 139969400: ficolin [K10104]
- 139969401: ficolin [K10104]
- 139969469: ficolin [K10104]
- 139969749: ficolin [K10104]
- 139969900: ficolin [K10104]
- 139970275: ficolin [K10104]
- 139970276: ficolin [K10104]
- 139970277: ficolin [K10104]
- 139970501: ficolin [K10104]
- 139970881: ficolin [K10104]
- 139970882: ficolin [K10104]
- 139970883: ficolin [K10104]
- 139970884: ficolin [K10104]
- 139970885: ficolin [K10104]
- 139971346: ficolin [K10104]
- 139972900: ficolin [K10104]
- 139972929: ficolin [K10104]
- 139972966: ficolin [K10104]
- 139972968: ficolin [K10104]
- 139972990: ficolin [K10104]
- 139972991: ficolin [K10104]
- 139972992: ficolin [K10104]
- 139972993: ficolin [K10104]
- 139972995: ficolin [K10104]
- 139972998: ficolin [K10104]
- 139973017: ficolin [K10104]
- 139973018: ficolin [K10104]
- 139973019: ficolin [K10104]
- 139973023: ficolin [K10104]
- 139973025: ficolin [K10104]
- 139973029: ficolin [K10104]
- 139973036: ficolin [K10104]
- 139973065: ficolin [K10104]
- 139973066: ficolin [K10104]
- 139973126: ficolin [K10104]
- 139973127: ficolin [K10104]
- 139973129: ficolin [K10104]
- 139973130: ficolin [K10104]
- 139973131: ficolin [K10104]
- 139973132: ficolin [K10104]
- 139973133: ficolin [K10104]
- 139973134: ficolin [K10104]
- 139973140: ficolin [K10104]
- 139973141: ficolin [K10104]
- 139973155: ficolin [K10104]
- 139973197: ficolin [K10104]
- 139973198: ficolin [K10104]
- 139973199: ficolin [K10104]
- 139973262: ficolin [K10104]
- 139973287: ficolin [K10104]
- 139973288: ficolin [K10104]
- 139973289: ficolin [K10104]
- 139973290: ficolin [K10104]
- 139973291: ficolin [K10104]
- 139973293: ficolin [K10104]
- 139973294: ficolin [K10104]
- 139973295: ficolin [K10104]
- 139973329: ficolin [K10104]
- 139973330: ficolin [K10104]
- 139973331: ficolin [K10104]
- 139973418: ficolin [K10104]
- 139973542: ficolin [K10104]
- 139973544: ficolin [K10104]
- 139973546: ficolin [K10104]
- 139973547: ficolin [K10104]
- 139973568: ficolin [K10104]
- 139973574: ficolin [K10104]
- 139973617: ficolin [K10104]
- 139973651: ficolin [K10104]
- 139973659: ficolin [K10104]
- 139973660: ficolin [K10104]
- 139973686: ficolin [K10104]
- 139973688: ficolin [K10104]
- 139973703: ficolin [K10104]
- 139973761: ficolin [K10104]
- 139973770: ficolin [K10104]
- 139973775: ficolin [K10104]
- 139973809: ficolin [K10104]
- 139973899: ficolin [K10104]
- 139973902: ficolin [K10104]
- 139973907: ficolin [K10104]
- 139973909: ficolin [K10104]
- 139973910: ficolin [K10104]
- 139973911: ficolin [K10104]
- 139973912: ficolin [K10104]
- 139973917: ficolin [K10104]
- 139973918: ficolin [K10104]
- 139973937: ficolin [K10104]
- 139973969: ficolin [K10104]
- 139973970: ficolin [K10104]
- 139973972: ficolin [K10104]
- 139974009: ficolin [K10104]
- 139974011: ficolin [K10104]
- 139974037: ficolin [K10104]
- 139974060: ficolin [K10104]
- 139974061: ficolin [K10104]
- 139974093: ficolin [K10104]
- 139974153: ficolin [K10104]
- 139974229: ficolin [K10104]
- 139974232: ficolin [K10104]
- 139974234: ficolin [K10104]
- 139974235: ficolin [K10104]
- 139974236: ficolin [K10104]
- 139974237: ficolin [K10104]
- 139974240: ficolin [K10104]
- 139974247: ficolin [K10104]
- 139974248: ficolin [K10104]
- 139974249: ficolin [K10104]
- 139974258: ficolin [K10104]
- 139974266: ficolin [K10104]
- 139974300: ficolin [K10104]
- 139974339: ficolin [K10104]
- 139974341: ficolin [K10104]
- 139974344: ficolin [K10104]
- 139974346: ficolin [K10104]
- 139974347: ficolin [K10104]
- 139974352: ficolin [K10104]
- 139974353: ficolin [K10104]
- 139974357: ficolin [K10104]
- 139974360: ficolin [K10104]
- 139974369: ficolin [K10104]
- 139974370: ficolin [K10104]
- 139974379: ficolin [K10104]
- 139974385: ficolin [K10104]
- 139974400: ficolin [K10104]
- 139974449: ficolin [K10104]
- 139974459: ficolin [K10104]
- 139974460: ficolin [K10104]
- 139974461: ficolin [K10104]
- 139974462: ficolin [K10104]
- 139974463: ficolin [K10104]
- 139974465: ficolin [K10104]
- 139974493: ficolin [K10104]
- 139974496: ficolin [K10104]
- 139974498: ficolin [K10104]
- 139974499: ficolin [K10104]
- 139974509: ficolin [K10104]
- 139974529: ficolin [K10104]
- 139974537: ficolin [K10104]
- 139974538: ficolin [K10104]
- 139974540: ficolin [K10104]
- 139974542: ficolin [K10104]
- 139974543: ficolin [K10104]
- 139974547: ficolin [K10104]
- 139974549: ficolin [K10104]
- 139974551: ficolin [K10104]
- 139974552: ficolin [K10104]
- 139974553: ficolin [K10104]
- 139974985: ficolin [K10104]
- 139974999: ficolin [K10104]
- 139976053: ficolin [K10104]
- 139976207: ficolin [K10104]
- 139976454: ficolin [K10104]
- 139980156: ficolin [K10104]
- 139980473: ficolin [K10104]
- 139980922: ficolin [K10104]
- 139980923: ficolin [K10104]
- 139981303: ficolin [K10104]
- 139981304: ficolin [K10104]
- 139983902: ficolin [K10104]
- 139983938: ficolin [K10104]
- 139984042: ficolin [K10104]
- 139984327: ficolin [K10104]
- 139984591: ficolin [K10104]
- 139979434: dynein cytoplasmic 2 heavy chain [K10414]
- 139966905: dynein cytoplasmic 1 intermediate chain [K10415]
- 139971432: dynein cytoplasmic 2 light intermediate chain [K10417]
- 139981630: dynein light chain LC8-type [K10418]
- 139962993: dynein light chain Tctex-type 1/3 [K10420]
- 139958930: dynactin 2 [K10424]
- 139978730: dynactin 3 [K10425]
- 139966777: dynactin 4 [K10426]
- 139959402: dynactin 5 [K10427]
- 139966920: dynactin 6 [K10428]
- 139980957: salivary peroxidase/catechol oxidase-like [K10789; EC 1.11.2.2]
- 139981471: salivary peroxidase/catechol oxidase-like [K10789; EC 1.11.2.2]
- 139962131: protein transport protein SEC61 subunit alpha [K10956]
- 139962559: aminopeptidase N-like [K11140; EC 3.4.11.2]
- 139962733: aminopeptidase N-like isoform X1 [K11140; EC 3.4.11.2]
- 139966144: aminopeptidase N-like isoform X1 [K11140; EC 3.4.11.2]
- 139966145: aminopeptidase N-like [K11140; EC 3.4.11.2]
- 139959583: hepatocyte growth factor-regulated tyrosine kinase substrate [K12182]
- 139960861: early endosome antigen 1 [K12478]
- 139980476: nitric oxide synthase-like protein isoform X1 [K13240; EC 1.14.13.39]
- 139980682: nitric oxide synthase, inducible-like isoform X1 [K13240; EC 1.14.13.39]
- 139975593: vesicle-associated membrane protein 2 [K13504]
- 139973249: syntaxin-7-like isoform X1 [K13813]
- 139980474: coronin-6-like [K13882]
- 139971823: scavenger receptor class B member 1-like isoform X1 [K13885]
- 139968094: beta-centractin [K16575]
- 139971534: actin-related protein 10 [K16576]
- 139975320: autophagy-related protein 16-1 [K17890]
- 139974829: run domain Beclin-1 interacting and cysteine-rich containing protein [K19330]
- 139980798: Rab5 GDP/GTP exchange factor [K20131]
- 139985075: oxysterol-binding protein-related protein 1/2 [K20174]
- 139954772: vacuolar protein sorting-associated protein 11 [K20179]
- 139966208: vacuolar protein sorting-associated protein 16 [K20180]
- 139980591: vacuolar protein sorting-associated protein 18 [K20181]
- 139980606: vacuolar protein sorting-associated protein 33A [K20182]
- 139971133: Vam6/Vps39-like protein vacuolar protein sorting-associated protein 39 [K20183]
- 139959059: vacuolar protein sorting-associated protein 41 [K20184]
- 139967871: vacuolar fusion protein MON1 [K20195]
- 139974728: UV radiation resistance-associated gene protein [K21249]
- 139963274: NADPH oxidase 2 [K21421; EC 1.-.-.-]
- 139980954: voltage-gated hydrogen channel 1 [K22644]
- 139960867: bactericidal permeability-increasing protein-like [K25374]
- 139959584: vacuolar fusion protein CCZ1, animal type [K27045]

This pathway is Phagosome - Apostichopus japonicus (Japanese sea cucumber).
KEGG pathway ajj04145
Class: Cellular Processes > Transport and catabolism
